A KEGG organism pathway
Organism: Anaerococcus prevotii (Prokaryotes > Bacteria > other Bacillota > Anaerococcus)
Projected from a reference pathway through KEGG orthologs, so not all of it need apply to this organism.

Reactions
Digalactosylceramide => Galactosylceramide. Digalactosylceramide + H2O <=> Galactosylceramide + D-Galactose (R04019, EC 3.2.1.22). Catalysed by alpha-galactosidase: Apre_0072, Apre_0237.
Lactosylceramide => Glucosylceramide. Lactosylceramide + H2O <=> Glucosylceramide + D-Galactose (R03355, EC 3.2.1.23). Catalysed by beta-galactosidase: Apre_1608.
alpha-D-Galactosyl-(1->4)-beta-D-galactosyl-(1->4)-beta-D-glucosyl-(1<->1)-ceramide => Lactosylceramide. alpha-D-Galactosyl-(1->4)-beta-D-galactosyl-(1->4)-beta-D-glucosyl-(1<->1)-ceramide + H2O <=> D-Galactose + Lactosylceramide (R03618, EC 3.2.1.22). Catalysed by alpha-galactosidase: Apre_0072, Apre_0237.

Name of this pathway: Sphingolipid metabolism - Anaerococcus prevotii
KEGG pathway apr00600
Class: Metabolism > Lipid metabolism
